# Carbohydrate metabolism > sucrose metabolism

Organism: Oryza alta
Source: MapMan bin assignment (PLAZA 5.0)

Carbohydrate metabolism > sucrose metabolism > triose-phosphate translocation (3):
- GWHGAZTO033488
- GWHGAZTO040399
- GWHGAZTO054125

Carbohydrate metabolism > sucrose metabolism > biosynthesis (45):
GWHGAZTO002707, GWHGAZTO005161, GWHGAZTO005902, GWHGAZTO006137, GWHGAZTO006651, GWHGAZTO007615, GWHGAZTO011056, GWHGAZTO016298, GWHGAZTO016530, GWHGAZTO016870, GWHGAZTO026331, GWHGAZTO026929, GWHGAZTO032710, GWHGAZTO034743, GWHGAZTO035051, GWHGAZTO037885, GWHGAZTO039798, GWHGAZTO040220, GWHGAZTO040966, GWHGAZTO041236, GWHGAZTO046495, GWHGAZTO047784, GWHGAZTO052641, GWHGAZTO053273, GWHGAZTO054321,
GWHGAZTO054322, GWHGAZTO057493, GWHGAZTO058214, GWHGAZTO058449, GWHGAZTO058834, GWHGAZTO058962, GWHGAZTO059996, GWHGAZTO063056, GWHGAZTO068026, GWHGAZTO068286, GWHGAZTO068617, GWHGAZTO076250, GWHGAZTO076819, GWHGAZTO081759, GWHGAZTO083642, GWHGAZTO083960, GWHGAZTO086694, GWHGAZTO088325, GWHGAZTO088560, GWHGAZTO099051

Carbohydrate metabolism > sucrose metabolism > translocation (1):
GWHGAZTO021536

Carbohydrate metabolism > sucrose metabolism > degradation (66):
GWHGAZTO096844 GWHGAZTO082113 GWHGAZTO074607 GWHGAZTO004811 GWHGAZTO035789 GWHGAZTO016172 GWHGAZTO023957 GWHGAZTO067952 GWHGAZTO037682 GWHGAZTO024491 GWHGAZTO023719 GWHGAZTO059423 GWHGAZTO030662 GWHGAZTO018968 GWHGAZTO057153 GWHGAZTO031966 GWHGAZTO006395 GWHGAZTO035874 GWHGAZTO080317 GWHGAZTO058734 GWHGAZTO050346 GWHGAZTO043585 GWHGAZTO073905 GWHGAZTO093341 GWHGAZTO031967
GWHGAZTO029417 GWHGAZTO083419 GWHGAZTO006878 GWHGAZTO037317 GWHGAZTO059209 GWHGAZTO092558 GWHGAZTO029461 GWHGAZTO035873 GWHGAZTO004985 GWHGAZTO016374 GWHGAZTO033100 GWHGAZTO084719 GWHGAZTO021575 GWHGAZTO029653 GWHGAZTO070596 GWHGAZTO092557 GWHGAZTO073196 GWHGAZTO045041 GWHGAZTO086524 GWHGAZTO079139 GWHGAZTO053619 GWHGAZTO018796 GWHGAZTO078179 GWHGAZTO034510 GWHGAZTO002442
GWHGAZTO062843 GWHGAZTO042439 GWHGAZTO004810 GWHGAZTO079327 GWHGAZTO054838 GWHGAZTO007109 GWHGAZTO070417 GWHGAZTO057308 GWHGAZTO026563 GWHGAZTO046421 GWHGAZTO040844 GWHGAZTO086183 GWHGAZTO028604 GWHGAZTO084805 GWHGAZTO074124 GWHGAZTO079105

Carbohydrate metabolism > sucrose metabolism > regulation of sucrose/starch partitioning (4):
- GWHGAZTO001955
- GWHGAZTO023529
- GWHGAZTO032899
- GWHGAZTO081953

Identifier: 3.1
Parent bin: Carbohydrate metabolism
Child terms with annotated genes: Carbohydrate metabolism > sucrose metabolism > triose-phosphate translocation (3); Carbohydrate metabolism > sucrose metabolism > biosynthesis (45); Carbohydrate metabolism > sucrose metabolism > translocation (1); Carbohydrate metabolism > sucrose metabolism > degradation (66); Carbohydrate metabolism > sucrose metabolism > regulation of sucrose/starch partitioning (4)
